Organism: Amphiprion ocellaris. Proteins placed by automatic annotation (unreviewed entries).

Sub-pathway: acetoacetyl-CoA from succinyl-CoA
Step 1 of 1: 3-oxoacid CoA-transferase (EC 2.8.3.5). Genes: ENSAOCG00000019108.2 (A0A3Q1BJF9)
  a 3-oxo acid + succinyl-CoA = a 3-oxoacyl-CoA + succinate [RHEA:24564]
  acetoacetate + succinyl-CoA = acetoacetyl-CoA + succinate [RHEA:25480]

Pathway: succinyl-CoA degradation (ketone metabolism) in Amphiprion ocellaris.
